Organism: Spirodela polyrhiza
Source: MapMan bin assignment (MapMan store resource 545)

Genes assigned to this bin (4):
spipo3g0020300, spipo17g0016700, spipo1g0099600, spipo15g0036400

MapMan bin: Protein homeostasis > ubiquitin-proteasome system > ubiquitin-fold protein conjugation > ubiquitin conjugation (ubiquitylation) > ubiquitin-ligase E3 activities > RING-domain E3 ligase activities > RING-H2-class ligase activities > ubiquitin protein ligase (RIE1)
Identifier: 19.2.2.1.4.3.3.7
Parent bin: Protein homeostasis > ubiquitin-proteasome system > ubiquitin-fold protein conjugation > ubiquitin conjugation (ubiquitylation) > ubiquitin-ligase E3 activities > RING-domain E3 ligase activities > RING-H2-class ligase activities
